Organism: Zea mays
Source: MapMan bin assignment (MapMan store resource 537)

Genes assigned to this bin (2):
- LOC100273697 (ATP-dependent zinc metalloprotease FTSH 7 chloroplastic)
- LOC100502182 (ATP-dependent zinc metalloprotease FTSH 7 chloroplastic)

MapMan bin: Protein homeostasis > proteolysis > metallopeptidase activities > FtsH endopeptidase activities > FtsH plastidial protease complexes > component FtsH7/9
Identifier: 19.4.5.8.2.2
Parent bin: Protein homeostasis > proteolysis > metallopeptidase activities > FtsH endopeptidase activities > FtsH plastidial protease complexes
